Organism: Gemmobacter aquatilis. Proteins placed by automatic annotation (unreviewed entries).

Sub-pathway: UDP-alpha-D-glucuronate from UDP-alpha-D-glucose
Step 1 of 1: UDP-glucose 6-dehydrogenase (EC 1.1.1.22). Genes: SAMN04488103_1166 (A0A1H8N1F7)
  UDP-alpha-D-glucose + 2 NAD(+) + H2O = UDP-alpha-D-glucuronate + 2 NADH + 3 H(+) [RHEA:23596]

Pathway: UDP-alpha-D-glucuronate biosynthesis (nucleotide-sugar biosynthesis) in Gemmobacter aquatilis.
